Pectin degradation in Zhouia amylolytica AD3

Class: Glycan metabolism. Proteins placed by automatic annotation (unreviewed entries).

Sub-pathway: 2-dehydro-3-deoxy-D-gluconate from pectin
Step 4 of 5: 5-dehydro-4-deoxy-D-glucuronate isomerase (EC 5.3.1.17). Genes: kduI (P278_18770, W2UP46)
  5-dehydro-4-deoxy-D-glucuronate = 3-deoxy-D-glycero-2,5-hexodiulosonate [RHEA:23896]
